Disease: Neurodegeneration with Brain Iron Accumulation 7
Species: Mus musculus
Database: Rat Genome Database disease ontology annotations
Identifier: DOID:9009152
Synonyms: NBIA7; REPS1-RELATED CONDITION
Parent terms: is a neurodegeneration with brain iron accumulation
Evidence codes: ISO sequence orthology

Genes annotated directly (1):
- Reps1 (RalBP1 associated Eps domain containing protein): ISO from OMIM; ISO from ClinVar PMID:25741868
